Pathway: Fructose and mannose metabolism - Helicobacter typhlonius
KEGG pathway hty00051
Organism: Helicobacter typhlonius (Prokaryotes > Bacteria > Campylobacterota > Helicobacter)
Derived from the reference map by orthology, which does not show that the pathway is active here.
Class: Metabolism > Carbohydrate metabolism

## GDP-L-Fuc biosynthesis, GDP-Man => GDP-L-Fuc (module M01016, complete in this genome)
1) GDP-mannose => GDP-4-dehydro-6-deoxy-D-mannose. GDP-mannose <=> GDP-4-dehydro-6-deoxy-D-mannose + H2O (R00888, EC 4.2.1.47). Catalysed by GDPmannose 4,6-dehydratase: BN2458_PEG0547, BN2458_PEG0800.
2) GDP-4-dehydro-6-deoxy-D-mannose => GDP-L-fucose. GDP-L-fucose + NADP+ <=> GDP-4-dehydro-6-deoxy-D-mannose + NADPH + H+ (R05692, EC 1.1.1.271). Catalysed by GDP-L-fucose synthase: BN2458_PEG0539.

## GDP-Man biosynthesis, Man => GDP-Man (module M01015, partly present)
1) D-Mannose => D-Mannose 6-phosphate. Reaction R01326. No gene is listed for this step.
2) D-Mannose 6-phosphate <=> D-Mannose 1-phosphate (R01818, EC 5.4.2.8). Catalysed by phosphomannomutase / phosphoglucomutase: BN2458_PEG1623.
3) D-Mannose 1-phosphate => GDP-mannose. GTP + D-Mannose 1-phosphate <=> Diphosphate + GDP-mannose (R00885, EC 2.7.7.13). Catalysed by mannose-1-phosphate guanylyltransferase: BN2458_PEG1830.

## Further reactions
  D-Fructose 1,6-bisphosphate => D-Fructose 6-phosphate. D-Fructose 1,6-bisphosphate + H2O <=> D-Fructose 6-phosphate + Orthophosphate (R00762, EC 3.1.3.11). Catalysed by fructose-1,6-bisphosphatase I: BN2458_PEG1597.
  D-Fructose 1,6-bisphosphate <=> D-Glyceraldehyde 3-phosphate. D-Fructose 1,6-bisphosphate <=> Glycerone phosphate + D-Glyceraldehyde 3-phosphate (R01068, EC 4.1.2.13). Catalysed by fructose-bisphosphate aldolase, class II: BN2458_PEG1194.
  D-Glyceraldehyde 3-phosphate <=> Glycerone phosphate (R01015, EC 5.3.1.1). Catalysed by triosephosphate isomerase (TIM): BN2458_PEG2012.
  D-Fructose 1-phosphate <=> Glycerone phosphate + D-Glyceraldehyde (R02568, EC 4.1.2.13). Catalysed by fructose-bisphosphate aldolase, class II: BN2458_PEG1194.
  L-Fuculose 1-phosphate => (S)-Lactaldehyde + Glycerone phosphate. L-Fuculose 1-phosphate <=> Glycerone phosphate + (S)-Lactaldehyde (R02262, EC 4.1.2.17). Catalysed by L-fuculose-phosphate aldolase: BN2458_PEG1819.
  D-Allose 6-phosphate <=> D-Allulose 6-phosphate (R09030, EC 5.3.1.6). Catalysed by ribose 5-phosphate isomerase B: BN2458_PEG1183.

## Modules complete in this genome
  GDP-L-Fuc biosynthesis, GDP-Man => GDP-L-Fuc (M01016)
